Organism: Rothia aeria F0474. Proteins placed by automatic annotation (unreviewed entries).

Other members. Genes: HMPREF1324_0566 (I0UT24)

Pathway: protein glycosylation (protein modification) in Rothia aeria F0474.
